sinapate ester biosynthesis

Organism: Zea mays NC350
Source: MaizeGDB_E2P2_NC350 E2P2 pathway table (computationally predicted pathway/genome database)

Reactions in order:
1. 1-O-sinapoyl-β-D-glucose + choline => O-sinapoylcholine + D-glucopyranose (EC 2.3.1.91; 2.3.1.91-RXN)
   enzyme: sinapoylglucose--choline O-sinapoyltransferase, encoded by Zm00036ab099690, Zm00036ab315640
   follows step 3
2. H2O + O-sinapoylcholine => H+ + choline + sinapate (EC 3.1.1.49; SINAPINE-ESTERASE-RXN)
   enzyme: sinapine esterase, encoded by Zm00036ab029650, Zm00036ab029750, Zm00036ab050380, Zm00036ab066220, Zm00036ab124580, Zm00036ab162480, Zm00036ab162520, Zm00036ab162530, Zm00036ab162540, Zm00036ab162550, Zm00036ab162560, Zm00036ab166490, Zm00036ab229060, Zm00036ab252440, Zm00036ab286680, Zm00036ab339280, Zm00036ab349010, Zm00036ab369340, Zm00036ab370460, Zm00036ab387620
3. UDP-α-D-glucose + sinapate => 1-O-sinapoyl-β-D-glucose + UDP (EC 2.4.1.120; SINAPATE-1-GLUCOSYLTRANSFERASE-RXN)
   no enzyme is linked to this step in the database
4. 2 1-O-sinapoyl-β-D-glucose => 1,2-di-O-sinapoyl-β-D-glucose + D-glucopyranose (EC 2.3.1.103; 2.3.1.103-RXN)
   no enzyme is linked to this step in the database
5. 1-O-sinapoyl-β-D-glucose + (S)-malate => sinapoyl-(S)-malate + D-glucopyranose (EC 2.3.1.92; 2.3.1.92-RXN)
   no enzyme is linked to this step in the database
   follows step 3

Genes (22): Zm00036ab099690, Zm00036ab315640, Zm00036ab029650, Zm00036ab029750, Zm00036ab050380, Zm00036ab066220, Zm00036ab124580, Zm00036ab162480, Zm00036ab162520, Zm00036ab162530, Zm00036ab162540, Zm00036ab162550, Zm00036ab162560, Zm00036ab166490, Zm00036ab229060, Zm00036ab252440, Zm00036ab286680, Zm00036ab339280, Zm00036ab349010, Zm00036ab369340, Zm00036ab370460, Zm00036ab387620

Identifier: PWY-3301
Pathway class: Cinnamate Biosynthesis
Linked pathways: sinapate -> ferulate and sinapate biosynthesis -> free phenylpropanoid acid biosynthesis
Evidence in the reference record: experimental
References: PMID 8972602, 11080303, 8382030, 15053762, 9880351, 11080161, 0009618461

Summary (from the reference record of this pathway):
General information: Sinapoylesters (sinapoylmalate, sinapoylcholine) have been found predominantly in the Brassicaceae family, where those esters are among the major soluble phenylpropanoid metabolites to be accumulated [PMID 8972602]. While the function of sinapoylcholine as such is not yet elucidated, sinapoylmalate has been found to act as an UV-B protectant in vegetative plant tissues [PMID 11080303]. It has been established that each of the sinapoyl esters are produced and utilized at different times in the course of the plant's development. During the germination of the seeds the formation of sinapoylglucose and sinapoylcholine prevails, which is reflected by the fact that most crucifer seeds are especially rich of sinapoylcholine (sinapine) [PMID 8382030]. The sinapine esterase hydrolyzes sinapine producing sinapate and choline which has been proposed to be needed for the biosynthesis of phosphatidylcholine (choline biosynthesis III) in the growing seedlings. In this development stage the seedlings use the released sinapate to produce sinapoylmalate via the intermediate sinapoylglucose [PMID 8972602] to increase UV-B tolerance. Sinapoylmalate is not produced under light limiting conditions, implicating that a light factor may be required for the final assembly of the compound [PMID 9880351]. This finding fits in the role and timed appearance of sinapoylmalate. Indeed, dark-grown seedlings contain considerably less sinapoylmalate and accumulate another sinapate ester, 1,2-disinapoylglucose instead. This has been discussed as a 'disproportionation' reaction to channel 1-sinapoylglucose towards diverse metabolic products in response to developmental circumstances. It has been shown that the biosynthesis and deposition of sinapate esters takes place in the vacuole, whereas the energy rich compound sinapoylglucose is probably formed in the cytosol. Sinapoylmalate has also been found to be accumulated in the adaxial surface of the leaves, suggesting the possibility of a transportation step between biosynthesis and accumulation of sinapate esters [PMID 9880351]. Special information: The sinapate ester pathway is governed by five enzymes, which appear to be transcriptional regulated in response to seed and seedling development. It has been proposed that the transcriptional control of the glucosyltransferase and sinapoyltransferases link sinapate to the sinapate ester pathway in a coordinated manner [PMID 15053762]. However, how the sinapate ester pathway is actually regulated is still a matter of debate. Based on results with a mutant line of Arabidopsis thaliana with enhanced expression of the gene encoding cinnamate 4-hydroxylase (C4H) coinciding with a increased production of sinapate esters, the C4H was proposed to be the rate-limiting step of this pathway [PMID 11080161]. This enzyme catalyzes the first step in the phenylpropanoid acid biosynthetic sequence leading to sinapic acid, the direct precursor for the sinapate esters. This sequence is also involved in the biosynthesis of syringyl lignin, where the ferulate-5-hydroxylase (F5H) catalyzing the final step to sinapate, is considered as a rate-limiting step [PMID 0009618461]. Consequently, this enzyme was proposed to be regulatory for the sinapate ester biosynthesis as well. However, Ruegger and coworkers [PMID 9880351] could demonstrate that, while F5H is regulatory involved in the making of syringyl lignin its role in sinapate ester biosynthesis is different. The results of this work point out either a more upstream transcriptional regulation excluding the phenylpropanoid acid pathway or a regulation which may be posttranscriptional in nature. Sinapoylesters are considered as antinutritive compounds, contributing to bitter taste, forming complexes with proteins during oil refining, and overall diminishing the value of seeds for human purposes. Special attention within this area is given to the prime model plant Arabidopsis thaliana, where the pathway has already been investigated on the molecular level [PMID 15053762].
